Polypeptide chain elongation in Aeoliella mucimassa

Class: Protein biosynthesis. Proteins placed by automatic annotation (unreviewed entries).

Other members. Genes: efp (Pan181_10320, A0A518AJD6)
